Pathway: Bacterial secretion system - Kocuria rosea
KEGG pathway krs03070
Organism: Kocuria rosea (Prokaryotes > Bacteria > Actinomycetota > Kocuria)
The steps and any description are KEGG's general ones. This genome's genes are matched to them by orthology.
Class: Environmental Information Processing > Membrane transport

[Genes]
secD (EQG70_09230): protein translocase subunit SecD [K03072]
secF (EQG70_09235): protein translocase subunit SecF [K03074]
secE (EQG70_05675): preprotein translocase subunit SecE [K03073]
secG (EQG70_10455): preprotein translocase subunit SecG [K03075]
secY (EQG70_05905): preprotein translocase subunit SecY [K03076]
yajC (EQG70_09225): preprotein translocase subunit YajC [K03210]
yidC (EQG70_18010): membrane protein insertase YidC [K03217]
secA (EQG70_06695): preprotein translocase subunit SecA [K03070; EC 7.4.2.8]
ftsY (EQG70_07635): signal recognition particle-docking protein FtsY [K03110]
EQG70_07650: signal recognition particle protein [K03106; EC 3.6.5.4]
tatA (EQG70_09750): twin-arginine translocase TatA/TatE family subunit [K03116]
EQG70_06475: Sec-independent protein translocase TatB [K03117]
tatC (EQG70_09745): twin-arginine translocase subunit TatC [K03118]
